XMP biosynthesis via salvage pathway in Vreelandella nigrificans

Class: Purine metabolism. Proteins placed by automatic annotation (unreviewed entries).

Sub-pathway: XMP from xanthine
Step 1 of 1: xanthine phosphoribosyltransferase (EC 2.4.2.22); hypoxanthine phosphoribosyltransferase (EC 2.4.2.8). Genes: gpt (CPA45_14760, A0A2A4HKA5)
  XMP + diphosphate = xanthine + 5-phospho-alpha-D-ribose 1-diphosphate [RHEA:10800]
  IMP + diphosphate = hypoxanthine + 5-phospho-alpha-D-ribose 1-diphosphate [RHEA:17973]
  GMP + diphosphate = guanine + 5-phospho-alpha-D-ribose 1-diphosphate [RHEA:25424]
